Organism: Chlamydomonas reinhardtii
Source: MapMan bin assignment (PLAZA 5.0)

Genes assigned to this bin (1):
- CHLRE_06g260400v5 (uncharacterized protein)

MapMan bin: Protein homeostasis > ubiquitin-proteasome system > ubiquitin-fold protein conjugation > MUB conjugation > ubiquitin-fold protein (MUB)
Identifier: 19.2.2.5.1
Parent bin: Protein homeostasis > ubiquitin-proteasome system > ubiquitin-fold protein conjugation > MUB conjugation
